RNA biosynthesis > organelle machinery > RNA polymerase activities > plastid-encoded RNA polymerase (PEP) complex > essential co-factor components > component PAP7/TAC14
Trifolium pratense, MapMan bin assignment (PLAZA 5.0)

Identifier: 15.6.1.2.2.7
Parent bin: RNA biosynthesis > organelle machinery > RNA polymerase activities > plastid-encoded RNA polymerase (PEP) complex > essential co-factor components

Genes assigned to this bin (1):
- TPR.G26579
